Organism: Grus americana. Proteins placed by automatic annotation (unreviewed entries).

Sub-pathway: (R)-lactate from methylglyoxal
Step 1 of 2: lactoylglutathione lyase (EC 4.4.1.5). Genes: Glo1 (GRUAME_R11267, A0A850TDZ9)
  (R)-S-lactoylglutathione = methylglyoxal + glutathione [RHEA:19069]

Pathway: methylglyoxal degradation (secondary metabolite metabolism) in Grus americana.
